1,6-anhydro-N-acetylmuramate degradation in Leptospirillum ferrooxidans C2-3

Class: Amino-sugar metabolism. Proteins placed by automatic annotation (unreviewed entries).

Member: anhydro-N-acetylmuramic acid kinase (EC 2.7.1.170). Genes: anmK (LFE_2350, I0IRX3)
  1,6-anhydro-N-acetyl-beta-muramate + ATP + H2O = N-acetyl-D-muramate 6-phosphate + ADP + H(+) [RHEA:24952]
